A KEGG organism pathway
Organism: Melitaea cinxia (Glanville fritillary) (Eukaryotes > Animals > Insects > Lepidoptera)
Genes are placed on KEGG's reference pathway by orthology. The organism may not use every step.

## Genes
  123656789: U1 spliceosomal RNA [K14276]
  123656790: U1 spliceosomal RNA [K14276]
  123658460: U1 spliceosomal RNA [K14276]
  123658768: U1 spliceosomal RNA [K14276]
  123661955: U1 spliceosomal RNA [K14276]
  123661956: U1 spliceosomal RNA [K14276]
  123664328: U1 spliceosomal RNA [K14276]
  123664789: U1 spliceosomal RNA [K14276]
  123664790: U1 spliceosomal RNA [K14276]
  123664791: U1 spliceosomal RNA [K14276]
  123664792: U1 spliceosomal RNA [K14276]
  123664793: U1 spliceosomal RNA [K14276]
  123664795: U1 spliceosomal RNA [K14276]
  123664796: U1 spliceosomal RNA [K14276]
  123664797: U1 spliceosomal RNA [K14276]
  123664798: U1 spliceosomal RNA [K14276]
  123664855: U1 spliceosomal RNA [K14276]
  123664856: U1 spliceosomal RNA [K14276]
  123664857: U1 spliceosomal RNA [K14276]
  123666648: U1 spliceosomal RNA [K14276]
  123666649: U1 spliceosomal RNA [K14276]
  123666650: U1 spliceosomal RNA [K14276]
  123661297: U2 spliceosomal RNA [K14277]
  123661299: U2 spliceosomal RNA [K14277]
  123664802: U2 spliceosomal RNA [K14277]
  123664805: U2 spliceosomal RNA [K14277]
  123664806: U2 spliceosomal RNA [K14277]
  123665793: U2 spliceosomal RNA [K14277]
  123665794: U2 spliceosomal RNA [K14277]
  123665796: U2 spliceosomal RNA [K14277]
  123665797: U2 spliceosomal RNA [K14277]
  123665798: U2 spliceosomal RNA [K14277]
  123668327: U2 spliceosomal RNA [K14277]
  123654126: U4 spliceosomal RNA [K14278]
  123654835: U4 spliceosomal RNA [K14278]
  123658124: U4 spliceosomal RNA [K14278]
  123658469: U4 spliceosomal RNA [K14278]
  123663117: U4 spliceosomal RNA [K14278]
  123664329: U4 spliceosomal RNA [K14278]
  123664330: U4 spliceosomal RNA [K14278]
  123664331: U4 spliceosomal RNA [K14278]
  123667326: U4 spliceosomal RNA [K14278]
  123669801: U4 spliceosomal RNA [K14278]
  123658477: U5 spliceosomal RNA [K14279]
  123658769: U5 spliceosomal RNA [K14279]
  123659338: U5 spliceosomal RNA [K14279]
  123660737: U5 spliceosomal RNA [K14279]
  123660738: U5 spliceosomal RNA [K14279]
  123661300: U5 spliceosomal RNA [K14279]
  123661957: U5 spliceosomal RNA [K14279]
  123669071: U5 spliceosomal RNA [K14279]
  123669802: U5 spliceosomal RNA [K14279]
  123669803: U5 spliceosomal RNA [K14279]
  123669804: U5 spliceosomal RNA [K14279]
  123669805: U5 spliceosomal RNA [K14279]
  123653351: U6 spliceosomal RNA [K14280]
  123653352: U6 spliceosomal RNA [K14280]
  123654836: U6 spliceosomal RNA [K14280]
  123655442: U6 spliceosomal RNA [K14280]
  123656791: U6 spliceosomal RNA [K14280]
  123656792: U6 spliceosomal RNA [K14280]
  123658770: U6 spliceosomal RNA [K14280]
  123660739: U6 spliceosomal RNA [K14280]
  123661958: U6 spliceosomal RNA [K14280]
  123662561: U6 spliceosomal RNA [K14280]
  123663782: U6 spliceosomal RNA [K14280]
  123664812: U6 spliceosomal RNA [K14280]
  123668017: U6 spliceosomal RNA [K14280]
  123668018: U6 spliceosomal RNA [K14280]
  123668019: U6 spliceosomal RNA [K14280]
  123668025: U6 spliceosomal RNA [K14280]
  123669806: U6 spliceosomal RNA [K14280]
  123669807: U6 spliceosomal RNA [K14280]
  123669808: U6 spliceosomal RNA [K14280]
  SF1 (123657973): splicing factor 1 [K13095]
  U2af38 (123655718): splicing factor U2af 38 kDa subunit [K12836]
  U2af50 (123656947): splicing factor U2AF 50 kDa subunit [K12837]
  Prp5 (123660340): probable ATP-dependent RNA helicase DDX46 [K12811; EC 5.6.2.7]
  Hel25E (123663743): ATP-dependent RNA helicase WM6 [K12812; EC 5.6.2.7]
  123663056: probable ATP-dependent RNA helicase DDX23 [K12858; EC 5.6.2.7]
  l(3)72Ab (123667006): putative U5 small nuclear ribonucleoprotein 200 kDa helicase [K12854; EC 5.6.2.6]
  123666463: 116 kDa U5 small nuclear ribonucleoprotein component [K12852]
  l(2)37Cb (123669500): pre-mRNA-splicing factor ATP-dependent RNA helicase DHX16 [K12813; EC 5.6.2.6]
  123658854: G-patch domain and KOW motifs-containing protein [K13101]
  Cwc25 (123669602): pre-mRNA-splicing factor CWC25 homolog [K28450]
  123669915: splicing factor YJU2 [K28527]
  123659816: pre-mRNA-splicing factor ATP-dependent RNA helicase PRP16-like [K12815; EC 5.6.2.6]
  123655431: pre-mRNA-processing factor 17 [K12816]
  Prp18 (123657556): pre-mRNA-splicing factor 18 [K12817]
  Slu7 (123658183): pre-mRNA-splicing factor Slu7 [K12819]
  pea (123654087): ATP-dependent RNA helicase DHX8 [K12818; EC 5.6.2.6]
  Dhx15 (123666848): putative pre-mRNA-splicing factor ATP-dependent RNA helicase PRP1 [K12820; EC 5.6.2.6]
  SmB (123669224): small nuclear ribonucleoprotein-associated protein [K11086]
  SmD1 (123666763): small nuclear ribonucleoprotein Sm D1 [K11087]
  SmD2 (123665209): probable small nuclear ribonucleoprotein Sm D2 [K11096]
  SmD3 (123663753): small nuclear ribonucleoprotein Sm D3 [K11088]
  SmE (123659667): probable small nuclear ribonucleoprotein E [K11097]
  SmF (123659364): small nuclear ribonucleoprotein F [K11098]
  SNRPG (123666643): probable small nuclear ribonucleoprotein G [K11099]
  snRNP-U1-70K (123666267): U1 small nuclear ribonucleoprotein 70 kDa [K11093]
  snRNP-U1-C (123654971): U1 small nuclear ribonucleoprotein [K11095]

This pathway is Spliceosome - Melitaea cinxia (Glanville fritillary).
KEGG pathway mcix03040
Class: Genetic Information Processing > Transcription
